Pathway: Lysine biosynthesis - Candidatus Pelagibacter giovannonii
KEGG pathway peg00300
Organism: Candidatus Pelagibacter giovannonii (Prokaryotes > Bacteria > Alphaproteobacteria > Pelagibacter)
The steps and any description are KEGG's general ones. This genome's genes are matched to them by orthology.
Class: Metabolism > Amino acid metabolism

[Lysine biosynthesis, succinyl-DAP pathway, aspartate => lysine (module M00016, complete in this genome)]
1. L-Aspartate => 4-Phospho-L-aspartate. ATP + L-Aspartate <=> ADP + 4-Phospho-L-aspartate (R00480, EC 2.7.2.4). Catalysed by aspartate kinase: E5R92_03595.
2. 4-Phospho-L-aspartate => L-Aspartate 4-semialdehyde. L-Aspartate 4-semialdehyde + Orthophosphate + NADP+ <=> 4-Phospho-L-aspartate + NADPH + H+ (R02291, EC 1.2.1.11). Catalysed by aspartate-semialdehyde dehydrogenase: E5R92_05095.
3. L-Aspartate 4-semialdehyde => (2S,4S)-4-Hydroxy-2,3,4,5-tetrahydrodipicolinate. L-Aspartate 4-semialdehyde + Pyruvate <=> (2S,4S)-4-Hydroxy-2,3,4,5-tetrahydrodipicolinate + H2O (R10147, EC 4.3.3.7). Catalysed by 4-hydroxy-tetrahydrodipicolinate synthase: E5R92_00735, E5R92_05435.
4. (2S,4S)-4-Hydroxy-2,3,4,5-tetrahydrodipicolinate => 2,3,4,5-Tetrahydrodipicolinate. 2,3,4,5-Tetrahydrodipicolinate + NAD+ + H2O <=> (2S,4S)-4-Hydroxy-2,3,4,5-tetrahydrodipicolinate + NADH + H+ (R04198, EC 1.17.1.8). Catalysed by 4-hydroxy-tetrahydrodipicolinate reductase: E5R92_04475. Alternatively: 2,3,4,5-Tetrahydrodipicolinate + NADP+ + H2O <=> (2S,4S)-4-Hydroxy-2,3,4,5-tetrahydrodipicolinate + NADPH + H+ (R04199, EC 1.17.1.8). Catalysed by 4-hydroxy-tetrahydrodipicolinate reductase: E5R92_04475.
5. 2,3,4,5-Tetrahydrodipicolinate => N-Succinyl-2-L-amino-6-oxoheptanedioate. Succinyl-CoA + 2,3,4,5-Tetrahydrodipicolinate + H2O <=> CoA + N-Succinyl-2-L-amino-6-oxoheptanedioate (R04365, EC 2.3.1.117). Catalysed by 2,3,4,5-tetrahydropyridine-2,6-dicarboxylate N-succinyltransferase: dapD (E5R92_03965).
6. N-Succinyl-2-L-amino-6-oxoheptanedioate <=> N-Succinyl-LL-2,6-diaminoheptanedioate. N-Succinyl-LL-2,6-diaminoheptanedioate + 2-Oxoglutarate <=> N-Succinyl-2-L-amino-6-oxoheptanedioate + L-Glutamate (R04475, EC 2.6.1.17). Catalysed by acetylornithine/N-succinyldiaminopimelate aminotransferase: E5R92_03665.
7. N-Succinyl-LL-2,6-diaminoheptanedioate => LL-2,6-Diaminoheptanedioate. N-Succinyl-LL-2,6-diaminoheptanedioate + H2O <=> Succinate + LL-2,6-Diaminoheptanedioate (R02734, EC 3.5.1.18). Catalysed by succinyl-diaminopimelate desuccinylase: dapE (E5R92_03970).
8. LL-2,6-Diaminoheptanedioate <=> meso-2,6-Diaminoheptanedioate (R02735, EC 5.1.1.7). Catalysed by diaminopimelate epimerase: E5R92_05035.
9. meso-2,6-Diaminoheptanedioate => L-Lysine. meso-2,6-Diaminoheptanedioate <=> L-Lysine + CO2 (R00451, EC 4.1.1.20). Catalysed by diaminopimelate decarboxylase: lysA (E5R92_04250).

[Further reactions]
- meso-2,6-Diaminoheptanedioate => UDP-N-acetylmuramoyl-L-alanyl-gamma-D-glutamyl-meso-2,6-diaminopimelate. ATP + UDP-N-acetylmuramoyl-L-alanyl-D-glutamate + meso-2,6-Diaminoheptanedioate <=> ADP + Orthophosphate + UDP-N-acetylmuramoyl-L-alanyl-gamma-D-glutamyl-meso-2,6-diaminopimelate (R02788, EC 6.3.2.13). Catalysed by MurE/MurF fusion protein: murF (E5R92_06205).
- UDP-N-acetylmuramoyl-L-alanyl-gamma-D-glutamyl-meso-2,6-diaminopimelate => UDP-N-acetylmuramoyl-L-alanyl-D-glutamyl-6-carboxy-L-lysyl-D-alanyl-D-alanine. ATP + UDP-N-acetylmuramoyl-L-alanyl-gamma-D-glutamyl-meso-2,6-diaminopimelate + D-Alanyl-D-alanine <=> ADP + Orthophosphate + UDP-N-acetylmuramoyl-L-alanyl-D-glutamyl-6-carboxy-L-lysyl-D-alanyl-D-alanine (R04617, EC 6.3.2.10). Catalysed by MurE/MurF fusion protein: murF.
- L-Homoserine <=> L-Aspartate 4-semialdehyde. L-Homoserine + NAD+ <=> L-Aspartate 4-semialdehyde + NADH + H+ (R01773, EC 1.1.1.3). Catalysed by homoserine dehydrogenase: E5R92_00915.
- L-Homoserine <=> L-Aspartate 4-semialdehyde. L-Homoserine + NADP+ <=> L-Aspartate 4-semialdehyde + NADPH + H+ (R01775, EC 1.1.1.3). Catalysed by homoserine dehydrogenase: E5R92_00915.

[Modules complete in this genome]
- Lysine biosynthesis, succinyl-DAP pathway, aspartate => lysine (M00016)
